DIMBOA-glucoside biosynthesis

Organism: Oryza meridionalis
Source: OmeridionalisCyc enzyme list, placed on PMN pathways by enzyme name (computationally predicted pathway/genome database)

Reaction steps:
1. DIBOA-β-D-glucoside + dioxygen + 2-oxoglutarate => TRIBOA-β-D-glucoside + succinate + CO2 (EC 1.14.11.59; RXN-6685)
   enzyme: DIMBOA-glucoside dioxygenase, encoded by OMERI12G09010, OMERI06G11410, OMERI01G17380, OMERI03G15510, OMERI03G26450
2. S-adenosyl-L-methionine + TRIBOA-β-D-glucoside => DIMBOA-β-D-glucoside + S-adenosyl-L-homocysteine + H+ (EC 2.1.1.241; RXN-6687)
   no enzyme is linked to this step in the database

Genes (5): OMERI12G09010, OMERI06G11410, OMERI01G17380, OMERI03G15510, OMERI03G26450

Identifier: PWY-6950
Synonyms: DIMBOA biosynthesis
Pathway class: Phytoalexin Biosynthesis
Linked pathways: DIMBOA-β-D-glucoside -> S-adenosyl-L-methionine + DIMBOA-β-D-glucoside => H+ + HMDBOA-Glc + S-adenosyl-L-homocysteine; DIBOA-glucoside biosynthesis
Expected taxonomic range: Magnoliopsida
Expected taxonomic range: Magnoliopsida
References: PMID 18192444, 12359519, 19577780, 10804466, 12239364

Summary (from the reference record of this pathway):
General Background Benzoxazinoids were identified in the early 1960s as secondary metabolites of the grasses (including the major agricultural crops maize (Zea mays), wheat (Triticum aestivum), and rye (Secale cereale)) that function as natural pesticides and exhibit allelopathic properties [PMID 10804466]. Benzoxazinoids are synthesized in two subfamilies of the Poaceae and sporadically in single species of the dicots [PMID 19577780]. They play an important role in defense against pests such as insects, pathogenic fungi and bacteria. The most common benzoxazinoids are DIBOA and DIMBOA. Since the aglycone benzoxazinoids are autotoxic, they are stored in glucosylated forms that have reduced chemical reactivity [PMID 10804466]. The glucosides are stored in the vacuoles [PMID 12239364]. This allows the plants to store the toxic compounds in anticipation of pathogen attacks, prompting the suggestion to name these compounds "phytoanticipins". For the sythesis of DIBOA-β-D-glucoside, please see DIBOA-glucoside biosynthesis. About This Pathway While DIBOA is the main benzoxazinoid in some plants, including barley, in most other benzoxazinoid-producing plants, such as maize, DIBOA-β-D-glucoside is further converted to DIMBOA-β-D-glucoside [PMID 19577780] by a two-step hydroxylation/methylation at position C7, catalyzed by Bx6 and Bx7, respectively [PMID 18192444]. In addition, DIMBOA-β-D-glucoside has been reported to be further methylated in maize into HMDBOA-glucoside [PMID 12359519]. HMDBOA-glucoside is relatively lipophilic amongst benzoxazinoid glucosides, a property that may affect its absorption by pathogens at the site of interaction [PMID 12359519]. A number of defense reaction elicitors (chitin and chitosan fragments, heavy metal ions such as copper and jasmonic acid) have been shown to lead to the production of HDMBOA-glucoside in wheat, maize and Job's Tears plants [PMID 11314951, 12359519].
